Organism: Klebsiella indica. Proteins placed by automatic annotation (unreviewed entries).

Sub-pathway: S-adenosyl-L-methionine from L-methionine
Step 1 of 1: methionine adenosyltransferase (EC 2.5.1.6). Genes: metK (FE839_13045, A0A5R9LHE2), metK (FE839_10690, A0A5R9LIN2)
  L-methionine + ATP + H2O = S-adenosyl-L-methionine + phosphate + diphosphate [RHEA:21080]

Pathway: S-adenosyl-L-methionine biosynthesis (amino-acid biosynthesis) in Klebsiella indica.
